EMBL GEMs Poseidonocella pacifica DSM 29316: Transport
Organism: Poseidonocella pacifica DSM 29316
60 reactions and 74 genes.
The model file names no subsystems; reactions are grouped by the subsystem or pathway that their identifiers have in BiGG, VMH, KEGG or MetaCyc, so a group may be only a fragment of its pathway.

- H+ [extracellular space] + 2-Phosphoglycolate [extracellular space] <-> 2-Phosphoglycolate [cytosol] + H+ [cytosol]. 2 Phosphoglycolate transport inout via proton symport, no gene assigned.
- 3'-AMP [extracellular space] + H+ [extracellular space] <-> H+ [cytosol] + 3'-AMP [cytosol]. 3  AMP transport inout via proton symport, no gene assigned.
- 3'-cmp [extracellular space] + H+ [extracellular space] <-> H+ [cytosol] + 3'-cmp [cytosol]. 3  CMP transport in via proton symport, no gene assigned.
- 3'-GMP [extracellular space] + H+ [extracellular space] <-> H+ [cytosol] + 3'-GMP [cytosol]. Guanosine 3  phsophate transport inout via proton symport, no gene assigned.
- 3'-UMP [extracellular space] + H+ [extracellular space] <-> H+ [cytosol] + 3'-UMP [cytosol]. 3  UMP transport in via proton symport, no gene assigned.
- 4-Hydroxy-L-threonine [extracellular space] <-> 4-Hydroxy-L-threonine [periplasm]. 4-hydroxy-L-threonine transport, encoded by WP_092066779.1.
- ATP [cytosol] + H2O [cytosol] + R Acetoin [extracellular space] -> ADP [cytosol] + H+ [cytosol] + Phosphate [cytosol] + R Acetoin [cytosol]. Acetoin transport via ABC system, no gene assigned.
- ATP [cytosol] + H2O [cytosol] + L-Alanine [extracellular space] -> ADP [cytosol] + L-Alanine [cytosol] + H+ [cytosol] + Phosphate [cytosol]. L-alanine transport via ABC system, encoded by (WP_092059776.1 and WP_092062884.1 and WP_092063984.1 and WP_092063988.1 and WP_092065628.1) or (WP_092061228.1 and WP_092065151.1 and WP_092065622.1 and WP_092065624.1 and WP_092065628.1).
- L-Arabinose [extracellular space] + H+ [extracellular space] <-> L-Arabinose [cytosol] + H+ [cytosol]. L-arabinose transport via proton symport, encoded by WP_092060686.1.
- Cadmium [cytosol] + H+ [extracellular space] + Potassium [extracellular space] -> H+ [cytosol] + Potassium [cytosol] + Cadmium [extracellular space]. Cadminum transport out via antiport, encoded by WP_092063227.1.
- ATP [cytosol] + H2O [cytosol] + Choline [extracellular space] -> ADP [cytosol] + Choline [cytosol] + H+ [cytosol] + Phosphate [cytosol]. Choline transport via ABC system, encoded by WP_092066095.1 and WP_092066097.1 and WP_092066099.1 and WP_092066665.1.
- ATP [cytosol] + H2O [cytosol] + Choline sulfate [extracellular space] -> ADP [cytosol] + H+ [cytosol] + Phosphate [cytosol] + Choline sulfate [cytosol]. Choline sulfate transport in via ABC system, no gene assigned.
- Co2+ [cytosol] <-> Co2+ [extracellular space]. Cobalt (Co+2) transport via diffusion (extracellular to cytoplasm), no gene assigned.
- D-Alanine [extracellular space] + H+ [extracellular space] <-> D-Alanine [cytosol] + H+ [cytosol]. D-alanine transport via proton symport, encoded by WP_092062119.1 or WP_092063256.1.
- Dodecanoate (n-C12:0) [periplasm] + H+ [periplasm] -> Dodecanoate (n-C12:0) [cytosol] + H+ [cytosol]. Dodecanoate transport via proton symport, encoded by WP_092060973.1.
- H+ [extracellular space] + Dextrin [extracellular space] -> H+ [cytosol] + Dextrin [cytosol]. Dextrin transport in via proton symport, no gene assigned.
- H+ [extracellular space] + D-Serine [extracellular space] <-> H+ [cytosol] + D-Serine [cytosol]. D-serine transport via proton symport, encoded by WP_092063256.1.
- 1-deoxy-D-xylulose [extracellular space] <-> 1-deoxy-D-xylulose [periplasm]. 1-deoxy-d-xyluose transport, encoded by WP_092066779.1.
- Phosphoenolpyruvate [cytosol] + D-Fructose [extracellular space] -> D-Fructose 1-phosphate [cytosol] + Pyruvate [cytosol]. D-fructose transport via PEP:Pyr PTS, encoded by WP_092066378.1.
- D-Galactonate [extracellular space] + H+ [extracellular space] <-> D-Galactonate [cytosol] + H+ [cytosol]. D-galactonate transport via proton symport, reversible, no gene assigned.
- H+ [extracellular space] + D Galactarate [extracellular space] -> H+ [cytosol] + D Galactarate [cytosol]. Galactarate transport in via proton symport, no gene assigned.
- ATP [cytosol] + H2O [cytosol] + L-Glutamate [extracellular space] -> ADP [cytosol] + L-Glutamate [cytosol] + H+ [cytosol] + Phosphate [cytosol]. L-glutamate transport via ABC system (EC 3.6.3.21), encoded by WP_092066879.1 and WP_092066881.1.
- ATP [cytosol] + H2O [cytosol] + Glycine [periplasm] -> ADP [cytosol] + Glycine [cytosol] + H+ [cytosol] + Phosphate [cytosol]. Glycine transport via ABC system, encoded by (WP_092064683.1 and WP_092064686.1 and WP_092064688.1 and WP_092064691.1) or (WP_092059782.1 and WP_092060712.1 and WP_092060713.1 and WP_092060717.1 and WP_092060723.1).
- ATP [cytosol] + H2O [cytosol] + Glycine betaine [extracellular space] -> ADP [cytosol] + Glycine betaine [cytosol] + H+ [cytosol] + Phosphate [cytosol]. Glycine betaine transport via ABC system, encoded by WP_092066095.1 and WP_092066097.1 and WP_092066099.1 and WP_092066665.1.
- Glycine betaine [extracellular space] + H+ [extracellular space] <-> Glycine betaine [cytosol] + H+ [cytosol]. Glycine betaine transport via proton symport, reversible, encoded by WP_092062834.1 or WP_092063580.1.
- ATP [cytosol] + H2O [cytosol] + Glycerol 3-phosphate [extracellular space] -> ADP [cytosol] + Glycerol 3-phosphate [cytosol] + H+ [cytosol] + Phosphate [cytosol]. Sn-Glycerol 3-phosphate transport via ABC system (EC 3.6.3.20), encoded by WP_092066294.1 and WP_092066296.1 and WP_092066298.1 and WP_092066689.1.
- H+ [periplasm] + Hexadecanoate (n-C16:0) [periplasm] -> H+ [cytosol] + Hexadecanoate (n-C16:0) [cytosol]. Hexadecanoate transport via proton symport, no gene assigned.
- Hg2+ [extracellular space] <-> Hg2+ [cytosol]. Mercury transport, no gene assigned.
- ATP [cytosol] + H2O [cytosol] + L-Isoleucine [extracellular space] -> ADP [cytosol] + H+ [cytosol] + L-Isoleucine [cytosol] + Phosphate [cytosol]. L-isoleucine transport via ABC system, encoded by (WP_092059776.1 and WP_092062884.1 and WP_092063984.1 and WP_092063988.1 and WP_092065628.1) or (WP_092061228.1 and WP_092065151.1 and WP_092065622.1 and WP_092065624.1 and WP_092065628.1).
- H+ [extracellular space] + Myo-Inositol [extracellular space] <-> H+ [cytosol] + Myo-Inositol [cytosol]. Inositol transport in via proton symport, no gene assigned.
- Potassium [extracellular space] -> Potassium [cytosol]. Potassium transport via uniport (facilitated diffusion), encoded by WP_092066202.1 and WP_092066204.1.
- ATP [cytosol] + H2O [cytosol] + Lactose [extracellular space] -> ADP [cytosol] + H+ [cytosol] + Lactose [cytosol] + Phosphate [cytosol]. Lactose transport via ABC system (import), encoded by WP_092060293.1 and WP_092060295.1 and WP_092064876.1.
- ATP [cytosol] + H2O [cytosol] + L-Leucine [extracellular space] -> ADP [cytosol] + H+ [cytosol] + L-Leucine [cytosol] + Phosphate [cytosol]. L-leucine transport via ABC system, encoded by (WP_092059776.1 and WP_092062274.1 and WP_092063984.1 and WP_092063988.1 and WP_092065628.1) or (WP_092059776.1 and WP_092062884.1 and WP_092063984.1 and WP_092063988.1 and WP_092065628.1) or (WP_092061228.1 and WP_092065151.1 and WP_092065622.1 and WP_092065624.1 and WP_092065628.1).
- L-Lysine [cytosol] + H+ [extracellular space] -> H+ [cytosol] + L-Lysine [extracellular space]. L lysine transport out via proton antiport reversible, encoded by WP_092064992.1.
- ATP [cytosol] + H2O [cytosol] + Maltoheptaose [extracellular space] -> ADP [cytosol] + H+ [cytosol] + Maltoheptaose [cytosol] + Phosphate [cytosol]. MALTHPabc, no gene assigned.
- Magnesium [extracellular space] -> Magnesium [cytosol]. Magnesium transport in/out via permease (no H+), encoded by WP_092061661.1 or WP_092062756.1.
- H+ [periplasm] + Ammonium [periplasm] -> H+ [cytosol] + Ammonium [cytosol]. Ammonia ireversible transport (periplasm), encoded by WP_092065740.1.
- ATP [cytosol] + H2O [cytosol] + Nickel [extracellular space] -> ADP [cytosol] + H+ [cytosol] + Nickel [cytosol] + Phosphate [cytosol]. Nickel transport via ABC system (EC 3.6.3.24), no gene assigned.
- H+ [periplasm] + Undecaprenyl diphosphate galactose-rhamnose-mannose-abequose-acetyl [cytosol] -> H+ [cytosol] + Undecaprenyl diphosphate galactose-rhamnose-mannose-abequose-acetyl [periplasm]. O-antigen unit (O5) translocase, no gene assigned.
- Undecaprenyl diphosphate galactose-rhamnose-mannose-abequose-acetyl [periplasm] -> Undecaprenyl diphosphate galactose-rhamnose-mannose-abequose-acetyl [extracellular space]. O-antigen unit (O5) translocase, no gene assigned.
- H+ [periplasm] + Octadecanoate (n-C18:0) [periplasm] -> H+ [cytosol] + Octadecanoate (n-C18:0) [cytosol]. Octadecanoate transport via proton symport, encoded by WP_092065736.1.
- H+ [periplasm] + Octadecenoate (n-C18:1) [periplasm] -> H+ [cytosol] + Octadecenoate (n-C18:1) [cytosol]. Octadecenoate transport via proton symport, encoded by WP_092065736.1.
- Phthiocerol dimycocerosate A (Mtb) [cytosol] -> Phthiocerol dimycocerosate A (Mtb) [extracellular space]. Pdima translocase, no gene assigned.
- ATP [cytosol] + H2O [cytosol] + Phosphate [extracellular space] -> ADP [cytosol] + H+ [cytosol] + 2 Phosphate [cytosol]. Phosphate transport via ABC system (EC 3.6.3.27), encoded by WP_092064136.1 or (WP_092064136.1 and WP_092064139.1 and WP_092064142.1 and WP_092064146.1).
- ATP [cytosol] + H2O [cytosol] + Putrescine [extracellular space] -> ADP [cytosol] + H+ [cytosol] + Phosphate [cytosol] + Putrescine [cytosol]. Putrescine transport via ABC system (EC 3.6.3.31), encoded by WP_092065714.1 and WP_092065716.1 and WP_092065718.1 and WP_092065720.1.
- H+ [extracellular space] + Raffinose [extracellular space] -> H+ [cytosol] + Raffinose [cytosol]. Raffinose transport in via proton symport, no gene assigned.
- ATP [cytosol] + H2O [cytosol] + L-Serine [periplasm] -> ADP [cytosol] + H+ [cytosol] + Phosphate [cytosol] + L-Serine [cytosol]. L-serine transport via ABC system (periplasm), encoded by WP_092059782.1 and WP_092060712.1 and WP_092060713.1 and WP_092060717.1 and WP_092060723.1.
- H+ [extracellular space] + Sulfate [extracellular space] -> H+ [cytosol] + Sulfate [cytosol]. Sulfate transport in via proton symport, encoded by WP_092061818.1 or WP_092062324.1 or WP_092063218.1.
- ATP [cytosol] + H2O [cytosol] + Sucrose [periplasm] -> ADP [cytosol] + H+ [cytosol] + Phosphate [cytosol] + Sucrose [cytosol]. Sucrose ABC transporter (periplasm), encoded by WP_092059703.1 and WP_092059705.1 and WP_092059707.1 and WP_092060753.1.
- ATP [cytosol] + H2O [cytosol] + Sulfate [extracellular space] -> ADP [cytosol] + H+ [cytosol] + Phosphate [cytosol] + Sulfate [cytosol]. Sulfate transport via ABC system (EC 3.6.3.25), encoded by WP_092062324.1.
- ATP [cytosol] + H2O [cytosol] + Taurine [extracellular space] -> ADP [cytosol] + H+ [cytosol] + Phosphate [cytosol] + Taurine [cytosol]. Taurine transport via ABC system (EC 3.6.3.36), encoded by WP_092059554.1 and WP_092059556.1 and WP_092059558.1.
- Phosphoenolpyruvate [cytosol] + Trehalose [extracellular space] -> Pyruvate [cytosol] + Alpha,alpha'-Trehalose 6-phosphate [cytosol]. Trehalose transport via PEP:Pyr PTS (EC 2.7.1.69), no gene assigned.
- ATP [cytosol] + H2O [cytosol] + Thiosulfate [extracellular space] -> ADP [cytosol] + H+ [cytosol] + Phosphate [cytosol] + Thiosulfate [cytosol]. Thiosulfate transport via ABC system (EC 3.6.3.25), encoded by WP_092062324.1.
- H+ [periplasm] + Tetradecanoate (n-C14:0) [periplasm] -> H+ [cytosol] + Tetradecanoate (n-C14:0) [cytosol]. Tetradecanoate transport via proton symport, encoded by WP_092060973.1.
- ATP [cytosol] + H2O [cytosol] + L-Valine [extracellular space] -> ADP [cytosol] + H+ [cytosol] + Phosphate [cytosol] + L-Valine [cytosol]. L-valine transport via ABC system, encoded by (WP_092059776.1 and WP_092062884.1 and WP_092063984.1 and WP_092063988.1 and WP_092065628.1) or (WP_092061228.1 and WP_092065151.1 and WP_092065622.1 and WP_092065624.1 and WP_092065628.1).
- H+ [extracellular space] + Xanthine [extracellular space] -> H+ [cytosol] + Xanthine [cytosol]. Xanthine transport in via proton symport, encoded by WP_092059877.1.
- ATP [cytosol] + H2O [cytosol] + D-Xylose [extracellular space] -> ADP [cytosol] + H+ [cytosol] + Phosphate [cytosol] + D-Xylose [cytosol]. D-xylose transport via ABC system, encoded by (WP_092061180.1 and WP_092061181.1 and WP_092065805.1) or (WP_092062575.1 and WP_092063117.1 and WP_092063288.1).
- Zinc [cytosol] + H+ [extracellular space] + Potassium [extracellular space] -> H+ [cytosol] + Potassium [cytosol] + Zinc [extracellular space]. Zinc transport out via antiport, encoded by WP_092063227.1.
- ATP [cytosol] + H2O [cytosol] + Cu2+ [extracellular space] -> ADP [cytosol] + Cu2+ [cytosol] + H+ [cytosol] + Phosphate [cytosol]. Copper transport via ABC system (EC 3.6.3.4), no gene assigned.
- ATP [cytosol] + Cu2+ [cytosol] + H2O [cytosol] -> ADP [cytosol] + H+ [cytosol] + Phosphate [cytosol] + Cu2+ [extracellular space]. Copper export via ATPase (EC 3.6.3.4), encoded by WP_092063609.1.